Protein biosynthesis > aminoacyl-tRNA synthetase activities > glycine-tRNA ligase
Beta vulgaris subsp. vulgaris, MapMan bin assignment (MapMan store resource 534)

Identifier: 17.2.9
Parent bin: Protein biosynthesis > aminoacyl-tRNA synthetase activities

Genes assigned to this bin (2):
- bv7_168730_hdpa
- bv_006030_xjud
